MapMan bin: Lipid metabolism > glycerolipid biosynthesis > phosphatidylserine
Species: Physcomitrium patens
Database: MapMan bin assignment (PLAZA 5.0)
Identifier: 5.2.6
Parent bin: Lipid metabolism > glycerolipid biosynthesis
Child terms with annotated genes: Lipid metabolism > glycerolipid biosynthesis > phosphatidylserine > base-exchange pathway (2); Lipid metabolism > glycerolipid biosynthesis > phosphatidylserine > CDP-diacylglycerol pathway (1)

Lipid metabolism > glycerolipid biosynthesis > phosphatidylserine > base-exchange pathway (2):
- LOC112278017 (CDP-diacylglycerol--serine O-phosphatidyltransferase 2)
- LOC112281293 (CDP-diacylglycerol--serine O-phosphatidyltransferase 2)

Lipid metabolism > glycerolipid biosynthesis > phosphatidylserine > CDP-diacylglycerol pathway (1):
Pp3c14_1880
